Tetrahydrofolate biosynthesis in Trichinella britovi

Class: Cofactor biosynthesis. Proteins placed by automatic annotation (unreviewed entries).

Sub-pathway: 5,6,7,8-tetrahydrofolate from 7,8-dihydrofolate
Step 1 of 1: dihydrofolate reductase (EC 1.5.1.3). Genes: DHFR (T03_106, A0A0V1D432)
  (6S)-5,6,7,8-tetrahydrofolate + NADP(+) = 7,8-dihydrofolate + NADPH + H(+) [RHEA:15009]
